Taurine and hypotaurine metabolism - Kluyvera cryocrescens
KEGG pathway kcy00430
Organism: Kluyvera cryocrescens (Prokaryotes > Bacteria > Enterobacteria > Kluyvera)
Genes are placed on KEGG's reference pathway by orthology. The organism may not use every step.
Class: Metabolism > Metabolism of other amino acids

## Phosphate acetyltransferase-acetate kinase pathway, acetyl-CoA => acetate (module M00579, complete in this genome)
(1) Acetyl-CoA <=> Acetyl phosphate. Acetyl-CoA + Orthophosphate <=> CoA + Acetyl phosphate (R00230, EC 2.3.1.8). Catalysed by phosphate acetyltransferase: pta (RIN60_07185); putative phosphotransacetylase: RIN60_14325.
(2) Acetyl phosphate <=> Acetate. ATP + Acetate <=> ADP + Acetyl phosphate (R00315, EC 2.7.2.1). Catalysed by acetate kinase: ackA (RIN60_07190).

## Further reactions
* 2-Oxoglutarate + Taurine => L-Glutamate + Sulfoacetaldehyde. Taurine + 2-Oxoglutarate <=> Sulfoacetaldehyde + L-Glutamate (R01684, EC 2.6.1.55). Catalysed by taurine---2-oxoglutarate transaminase: RIN60_16885.
* Sulfoacetaldehyde => 2-Hydroxyethanesulfonate. Sulfoacetaldehyde + NADPH + H+ <=> 2-Hydroxyethanesulfonate + NADP+ (R02600, EC 1.1.1.313). Catalysed by sulfoacetaldehyde reductase: RIN60_16890.
* Taurine => 5-L-Glutamyl-taurine. (5-L-Glutamyl)-peptide + Taurine <=> Peptide + 5-L-Glutamyl-taurine (R01687, EC 2.3.2.2). Catalysed by gamma-glutamyltranspeptidase / glutathione hydrolase: ggt (RIN60_01600).
* Taurine => Aminoacetaldehyde + Sulfite. Taurine + 2-Oxoglutarate + Oxygen <=> Sulfite + Aminoacetaldehyde + Succinate + CO2 (R05320, EC 1.14.11.17). Catalysed by taurine dioxygenase: tauD (RIN60_17865).

## Modules complete in this genome
* Phosphate acetyltransferase-acetate kinase pathway, acetyl-CoA => acetate (M00579)
